Organism: Ilyobacter polytropus DSM 2926. Proteins placed by automatic annotation (unreviewed entries).

Sub-pathway: L-glutamate 5-semialdehyde from L-glutamate
Step 1 of 2: glutamate 5-kinase (EC 2.7.2.11). Genes: proB (Ilyop_0170, E3H7K5)
  L-glutamate + ATP = L-glutamyl 5-phosphate + ADP [RHEA:14877]
Step 2 of 2: glutamate-5-semialdehyde dehydrogenase (EC 1.2.1.41). Genes: proA (Ilyop_0171, E3H7K6)
  L-glutamate 5-semialdehyde + phosphate + NADP(+) = L-glutamyl 5-phosphate + NADPH + H(+) [RHEA:19541]

Sub-pathway: L-proline from L-glutamate 5-semialdehyde
Step 1 of 1: pyrroline-5-carboxylate reductase (EC 1.5.1.2). Genes: proC (Ilyop_2540, E3HBX3)
  L-proline + NAD(+) = (S)-1-pyrroline-5-carboxylate + NADH + 2 H(+) [RHEA:14105]
  L-proline + NADP(+) = (S)-1-pyrroline-5-carboxylate + NADPH + 2 H(+) [RHEA:14109]

Pathway: L-proline biosynthesis (amino-acid biosynthesis) in Ilyobacter polytropus DSM 2926.
